Organism: Dioscorea dumetorum
Source: MapMan bin assignment (PLAZA 5.0)

Genes assigned to this bin (3):
- DDU059G0046
- DDU486G0032
- DDU030G0005

MapMan bin: RNA processing > messenger ribonucleoparticle (mRNP) export > TREX/THO mRNP trafficking complex > UAP56-associated mRNA export factor (MOS11)
Identifier: 16.10.1.4
Parent bin: RNA processing > messenger ribonucleoparticle (mRNP) export > TREX/THO mRNP trafficking complex
